One subsystem of Aliivibrio_sp__A26_bc70__testmultiplegenomes_RAST_fbamodel_SEED_model (TheMEMOLab/SalmonMicrobialGenomeAtlas_SMGA), a genome-scale metabolic model of Aliivibrio sp.: 3 reactions and 7 genes.
The model file names no subsystems; reactions are grouped by the subsystem or pathway that their identifiers have in BiGG, VMH, KEGG or MetaCyc, so a group may be only a fragment of its pathway.

1. thiosulfate:cyanide sulfurtranserase, EC 2.8.1.1
   HCN + H2S2O3 ⇌ H+ + Sulfite + Thiocyanate  (cytosol_0)
   Genes: Aliivibrio_sp._A26_bc70__testmultiplegenomes.RAST.CDS.236

2. hydrogen-sulfide:NADP+ oxidoreductase, EC 1.8.1.2, 1.8.2.2
   3 NADPH + 3 H+ + Sulfite → 3 H2O + 3 NADP + H2S  (cytosol_0)
   Genes: (Aliivibrio_sp._A26_bc70__testmultiplegenomes.RAST.CDS.2563 or Aliivibrio_sp._A26_bc70__testmultiplegenomes.RAST.CDS.2564) and Aliivibrio_sp._A26_bc70__testmultiplegenomes.RAST.CDS.2565

3. adenosine 3 5 bisphosphate sulfite oxidized thioredoxin oxidoreductase 3 phosphoadenosine 5 phosphosulfate forming, EC 1.8.4.8
   3-phosphoadenylylsulfate + trdrd → Adenosine 3-5-bisphosphate + H+ + Sulfite + trdox  (cytosol_0)
   Genes: Aliivibrio_sp._A26_bc70__testmultiplegenomes.RAST.CDS.2562 or (Aliivibrio_sp._A26_bc70__testmultiplegenomes.RAST.CDS.3909 or Aliivibrio_sp._A26_bc70__testmultiplegenomes.RAST.CDS.57)

Genes: Aliivibrio_sp._A26_bc70__testmultiplegenomes.RAST.CDS.2563, Aliivibrio_sp._A26_bc70__testmultiplegenomes.RAST.CDS.2564, Aliivibrio_sp._A26_bc70__testmultiplegenomes.RAST.CDS.2565, Aliivibrio_sp._A26_bc70__testmultiplegenomes.RAST.CDS.236, Aliivibrio_sp._A26_bc70__testmultiplegenomes.RAST.CDS.2562, Aliivibrio_sp._A26_bc70__testmultiplegenomes.RAST.CDS.3909, Aliivibrio_sp._A26_bc70__testmultiplegenomes.RAST.CDS.57

Subsystem: Sulfur metabolism